Organism: Pedobacter paludis. Proteins placed by automatic annotation (unreviewed entries).

Sub-pathway: (R)-pantoate from 3-methyl-2-oxobutanoate
Step 1 of 2: 3-methyl-2-oxobutanoate hydroxymethyltransferase (EC 2.1.2.11). Genes: panB (DF947_17140, A0A317EV90)
  (6R)-5,10-methylene-5,6,7,8-tetrahydrofolate + 3-methyl-2-oxobutanoate + H2O = 2-dehydropantoate + (6S)-5,6,7,8-tetrahydrofolate [RHEA:11824]

Sub-pathway: beta-alanine from L-aspartate
Step 1 of 1: aspartate 1-decarboxylase (EC 4.1.1.11). Genes: panD (DF947_11105, A0A317F499)
  L-aspartate + H(+) = beta-alanine + CO2 [RHEA:19497]

Sub-pathway: (R)-pantothenate from (R)-pantoate and beta-alanine
Step 1 of 1: pantoate--beta-alanine ligase (AMP-forming) (EC 6.3.2.1). Genes: panC (DF947_11110, A0A317F3C1)
  (R)-pantoate + beta-alanine + ATP = (R)-pantothenate + AMP + diphosphate + H(+) [RHEA:10912]

Pathway: (R)-pantothenate biosynthesis (cofactor biosynthesis) in Pedobacter paludis.
